A KEGG organism pathway
Organism: Heyndrickxia coagulans 2-6 (Prokaryotes > Bacteria > Bacilli > Heyndrickxia)
Genes are placed on KEGG's reference pathway by orthology. The organism may not use every step.

## Interactions and regulation (reference wiring, genes placed by orthology)
BCO26_2310 [MMAB] activates Cob(II)alamin by binding.

## Genes
BCO26_2310: ATP/cobalamin adenosyltransferase [K00798; EC 2.5.1.17]
BCO26_0331: methionine synthase [K00548; EC 2.1.1.13]

Name of this pathway: Cobalamin transport and metabolism - Heyndrickxia coagulans 2-6
KEGG pathway bck04980
Class: Organismal Systems > Digestive system
